A KEGG organism pathway
Organism: Halocella sp. SP3-1 (Prokaryotes > Bacteria > Clostridia > Halocella)
Derived from the reference map by orthology, which does not show that the pathway is active here.

## Reaction sequence 1
Step 1: Starch => D-Glucose 1-phosphate. Starch + Orthophosphate <=> Amylose + D-Glucose 1-phosphate (R02111, EC 2.4.1.1). Catalysed by glycogen phosphorylase: glgP (D7D81_00320), glgP (D7D81_13385); pullulanase: pulA (D7D81_09370).
Step 2: D-Glucose 1-phosphate <=> D-Glucose 6-phosphate (R08639, EC 5.4.2.2). Catalysed by phosphoglucomutase: D7D81_04920.

## Further reactions
- Amylose <=> Starch (R02110, EC 2.4.1.18). Catalysed by 1,4-alpha-glucan branching enzyme: D7D81_05685.
- D-Glucose 1-phosphate => UDP-glucose. UTP + D-Glucose 1-phosphate <=> Diphosphate + UDP-glucose (R00289, EC 2.7.7.9). Catalysed by UTP--glucose-1-phosphate uridylyltransferase: galU (D7D81_04925).
- D-Glucose 1-phosphate => CDP-glucose. CTP + D-Glucose 1-phosphate <=> Diphosphate + CDP-glucose (R00956, EC 2.7.7.33). Catalysed by glucose-1-phosphate cytidylyltransferase: rfbF (D7D81_17915).
- D-Glucose => D-Glucose 6-phosphate. ATP + D-Glucose <=> ADP + D-Glucose 6-phosphate (R00299, EC 2.7.1.2). Catalysed by glucokinase: D7D81_05640.
- alpha,alpha-Trehalose => D-Glucose + beta-D-Glucose 1-phosphate. alpha,alpha-Trehalose + Orthophosphate <=> D-Glucose + beta-D-Glucose 1-phosphate (R02727, EC 2.4.1.64). Catalysed by alpha,alpha-trehalose phosphorylase: D7D81_00400.
- beta-D-Glucose 1-phosphate <=> D-Glucose 6-phosphate (R11310, EC 5.4.2.6). Catalysed by beta-phosphoglucomutase: pgmB (D7D81_00210).
- D-Glucose 6-phosphate <=> D-Fructose 6-phosphate (R00771, EC 5.3.1.9). Catalysed by glucose-6-phosphate isomerase: D7D81_04235.
- UDP-glucose + D-Glucose 6-phosphate => alpha,alpha'-Trehalose 6-phosphate. UDP-glucose + alpha-D-Glucose 6-phosphate <=> UDP + alpha,alpha'-Trehalose 6-phosphate (R02737, EC 2.4.1.15). Catalysed by trehalose 6-phosphate synthase/phosphatase: D7D81_06565.
- alpha,alpha'-Trehalose 6-phosphate => alpha,alpha-Trehalose. alpha,alpha'-Trehalose 6-phosphate + H2O <=> alpha,alpha-Trehalose + Orthophosphate (R02778, EC 3.1.3.12). Catalysed by trehalose 6-phosphate phosphatase: otsB (D7D81_06560); trehalose 6-phosphate synthase/phosphatase: D7D81_06565.
- alpha,alpha-Trehalose => alpha,alpha'-Trehalose 6-phosphate. alpha,alpha-Trehalose + Protein N(pi)-phospho-L-histidine <=> alpha,alpha'-Trehalose 6-phosphate + Protein histidine (R02780, EC 2.7.1.201). Catalysed by sugar PTS system EIIA component: D7D81_02215.
- Cellobiose => D-Glucose. Cellobiose + H2O <=> 2 D-Glucose (R00306, EC 3.2.1.21). Catalysed by beta-glucosidase: D7D81_00180, D7D81_17565, D7D81_18120; beta-glucosidase: D7D81_09465, D7D81_18595.
- Cellobiose => D-Glucose 1-phosphate + D-Glucose. Cellobiose + Orthophosphate <=> D-Glucose 1-phosphate + D-Glucose (R00952, EC 2.4.1.20). Catalysed by cellobiose phosphorylase: D7D81_06605, D7D81_10500, D7D81_18585.
- Cellobiose => 6-Phospho-beta-D-glucosyl-(1,4)-D-glucose. Protein N(pi)-phospho-L-histidine + Cellobiose <=> Protein histidine + 6-Phospho-beta-D-glucosyl-(1,4)-D-glucose (R11172, EC 2.7.1.205). Catalysed by cellobiose PTS system EIIA component: D7D81_05585; cellobiose PTS system EIIB component: D7D81_05575; cellobiose PTS system EIIC component: D7D81_05580.
- 6-Phospho-beta-D-glucosyl-(1,4)-D-glucose => D-Glucose 6-phosphate + D-Glucose. 6-Phospho-beta-D-glucosyl-(1,4)-D-glucose + H2O <=> D-Glucose + D-Glucose 6-phosphate (R00839, EC 3.2.1.86). Catalysed by 6-phospho-beta-glucosidase: D7D81_05590, D7D81_17315.
- Cellulose => Cellodextrin. Cellulose + H2O <=> Cellulose + Cellodextrin (R11307, EC 3.2.1.4). Catalysed by endoglucanase: D7D81_10490.
- Cellodextrin => Cellobiose + D-Glucose. Cellodextrin + (n-2) H2O <=> (n-2) D-Glucose + Cellobiose (R02887, EC 3.2.1.21). Catalysed by beta-glucosidase: D7D81_00180, D7D81_17565, D7D81_18120; beta-glucosidase: D7D81_09465, D7D81_18595.
- Cellodextrin <=> Cellobiose (R11308, EC 3.2.1.4). Catalysed by endoglucanase: D7D81_10490.
- Starch <=> Dextrin + Maltose (R02112, EC 3.2.1.1, 3.2.1.133). Catalysed by alpha-amylase: D7D81_00345; cyclomaltodextrinase / maltogenic alpha-amylase / neopullulanase: D7D81_00330.
- Maltose => D-Glucose. Maltose + H2O <=> 2 D-Glucose (R00028, EC 3.2.1.20). Catalysed by alpha-glucosidase: D7D81_00705, D7D81_18500.
- Maltose => D-Glucose + beta-D-Glucose 1-phosphate. Maltose + Orthophosphate <=> D-Glucose + beta-D-Glucose 1-phosphate (R01555, EC 2.4.1.8). Catalysed by maltose phosphorylase: D7D81_18505.
- Maltose => Maltose 6'-phosphate. Protein N(pi)-phospho-L-histidine + Maltose <=> Protein histidine + Maltose 6'-phosphate (R04111, EC 2.7.1.208). Catalysed by sugar PTS system EIIA component: D7D81_02215.
- Dextrin => D-Glucose. Dextrin + H2O <=> D-Glucose + Dextrin (R01791, EC 3.2.1.10). Catalysed by oligo-1,6-glucosidase: D7D81_04120.
- Cyclomaltodextrin => Maltodextrin. Cyclomaltodextrin + H2O <=> Maltodextrin (R03122, EC 3.2.1.54). Catalysed by cyclomaltodextrinase / maltogenic alpha-amylase / neopullulanase: D7D81_00330.
- Maltodextrin => Maltose. Maltodextrin + H2O <=> Maltose (R11262, EC 3.2.1.1, 3.2.1.133). Catalysed by alpha-amylase: D7D81_00345; cyclomaltodextrinase / maltogenic alpha-amylase / neopullulanase: D7D81_00330.
- Sucrose => D-Glucose + D-Fructose. Sucrose + H2O <=> D-Fructose + D-Glucose (R00801, EC 3.2.1.10, 3.2.1.20, 3.2.1.26). Catalysed by oligo-1,6-glucosidase: D7D81_04120; alpha-glucosidase: D7D81_00705, D7D81_18500; beta-fructofuranosidase: D7D81_18185.
- D-Fructose => D-Fructose 6-phosphate. ATP + D-Fructose <=> ADP + D-Fructose 6-phosphate (R00760, EC 2.7.1.4). Catalysed by fructokinase: D7D81_10400, D7D81_10565.
- Sucrose <=> D-Fructose + D-Glucose 1-phosphate. Sucrose + Orthophosphate <=> D-Fructose + D-Glucose 1-phosphate (R00803, EC 2.4.1.7). Catalysed by sucrose phosphorylase: gtfA (D7D81_02835).
- Sucrose => Sucrose 6-phosphate. Sucrose + Protein N(pi)-phospho-L-histidine <=> Sucrose 6-phosphate + Protein histidine (R00811, EC 2.7.1.211). Catalysed by sucrose PTS system EIIBCA or EIIBC component: D7D81_03915.
- Sucrose 6-phosphate => D-Fructose + D-Glucose 6-phosphate. Sucrose 6-phosphate + H2O <=> D-Fructose + D-Glucose 6-phosphate (R03921, EC 3.2.1.26). Catalysed by beta-fructofuranosidase: D7D81_18185.
- Isomaltose => D-Glucose. Isomaltose + H2O <=> alpha-D-Glucose + D-Glucose (R01718, EC 3.2.1.10). Catalysed by oligo-1,6-glucosidase: D7D81_04120.
- beta-D-Glucoside => D-Glucose. beta-D-Glucoside + H2O <=> D-Glucose + ROH (R03527, EC 3.2.1.21). Catalysed by beta-glucosidase: D7D81_00180, D7D81_17565, D7D81_18120; beta-glucosidase: D7D81_09465, D7D81_18595.

Name of this pathway: Starch and sucrose metabolism - Halocella sp. SP3-1
KEGG pathway hals00500
Class: Metabolism > Carbohydrate metabolism
